Pathway: Endocytosis - Trametes versicolor
KEGG pathway tvs04144
Organism: Trametes versicolor (Eukaryotes > Fungi > Basidiomycetes > Agaricomycetes)
The steps and any description are KEGG's general ones. This genome's genes are matched to them by orthology.
Only part of this genome's gene assignments is listed here.
Class: Cellular Processes > Transport and catabolism

Interactions and regulation (reference wiring, genes placed by orthology)
  TRAVEDRAFT_166729 [VPS45] binds TRAVEDRAFT_120239 [RBSN].
  TRAVEDRAFT_115570 [CHMP5] binds TRAVEDRAFT_26086 [VPS4].
  TRAVEDRAFT_26086 [VPS4] binds TRAVEDRAFT_158515 [VTA1].
  TRAVEDRAFT_145680 [CHMP7] binds TRAVEDRAFT_44269 [CHMP4A_B].
  TRAVEDRAFT_44269 [CHMP4A_B] binds TRAVEDRAFT_59218 [PDCD6IP].
  TRAVEDRAFT_163153 [CHMP1] binds the complex of TRAVEDRAFT_26086 [VPS4] + TRAVEDRAFT_158515 [VTA1].
  TRAVEDRAFT_110325 [HGS] binds TRAVEDRAFT_58676 [STAM].

Genes
  TRAVEDRAFT_130304: SAICAR synthase-like protein [K00889; EC 2.7.1.68]
  TRAVEDRAFT_36575: phospholipase D [K01115; EC 3.1.4.4]
  TRAVEDRAFT_75277: phospholipase D\/nuclease [K01115; EC 3.1.4.4]
  TRAVEDRAFT_119097: heat shock protein [K03283]
  TRAVEDRAFT_140838: actin-like ATPase domain-containing protein [K03283]
  TRAVEDRAFT_27783: heat shock protein HSS1 [K03283]
  TRAVEDRAFT_117769: CC42_CANAL CELL division control protein 42 [K04393]
  TRAVEDRAFT_146571: CC42_CANAL CELL division control protein 42 [K04393]
  TRAVEDRAFT_32537: small GTPase-binding protein [K04513]
  TRAVEDRAFT_53697: small GTPase-binding protein [K04513]
  TRAVEDRAFT_53698: small GTPase-binding protein [K04513]
  TRAVEDRAFT_82135: uncharacterized protein [K04513]
  TRAVEDRAFT_168399: clathrin heavy chain [K04646]
  TRAVEDRAFT_58676: uncharacterized protein [K04705]
  TRAVEDRAFT_151515: arp2\/3 complex subunit [K05754]
  TRAVEDRAFT_34212: actin-like protein ARPC3 [K05755]
  TRAVEDRAFT_35159: actin-like protein ARPC3 [K05756]
  TRAVEDRAFT_27913: actin-like protein ARPC3 [K05757]
  TRAVEDRAFT_169800: actin-like protein ARPC2 [K05758]
  TRAVEDRAFT_41455: GTP-binding protein RAB5 [K07888, K07889]
  TRAVEDRAFT_139953: GTP-binding protein ypt5 [K07889]
  TRAVEDRAFT_159540: Rab family GTPase YPT7 [K07897; EC 3.6.5.2]
  TRAVEDRAFT_160237: ras-domain-containing protein [K07897; EC 3.6.5.2]
  TRAVEDRAFT_33861: rab-type small GTP-binding protein [K07901]
  TRAVEDRAFT_36458: GTPase [K07904]
  TRAVEDRAFT_116906: ARF/SAR [K07937]
  TRAVEDRAFT_160850: ARF/SAR [K07941]
  TRAVEDRAFT_121593: F-actin capping protein alpha subunit [K10364]
  TRAVEDRAFT_126825: F-actin capping protein beta subunit [K10365]
  TRAVEDRAFT_27730: kinesin heavy chain [K10396; EC 5.6.1.3]
  TRAVEDRAFT_146382: HECT-domain-containing protein [K10591; EC 2.3.2.26]
  TRAVEDRAFT_159181: Adaptor protein complex AP-2 alpha subunit [K11824]
  TRAVEDRAFT_145845: Adaptor protein complex beta subunit [K11825]
  TRAVEDRAFT_45456: clathrin adaptor mu subunit [K11826]
  TRAVEDRAFT_61298: clathrin coat assembly protein ap17 [K11827]
  TRAVEDRAFT_123464: cysteine proteinase [K11839; EC 3.4.19.12]
  TRAVEDRAFT_133681: Mov34-domain-containing protein [K11866; EC 3.4.19.12]
  TRAVEDRAFT_110325: ubiquitin binding protein [K12182]
  TRAVEDRAFT_145866: UEV-domain-containing protein [K12183]
  TRAVEDRAFT_148055: vacuolar protein sorting-associated protein 28 [K12184]
  TRAVEDRAFT_167218: uncharacterized protein [K12185]
  TRAVEDRAFT_30807: winged helix DNA-binding domain-containing protein [K12188]
  TRAVEDRAFT_28788: ESCRT-II complex vps25 subunit [K12189]
  TRAVEDRAFT_128544: ESCRT-II subunit protein VPS36 [K12190]
  TRAVEDRAFT_144215: vacuolar sorting protein Vps24 [K12193]
  TRAVEDRAFT_44269: ESCRT-III subunit protein SNF7 [K12194]
  TRAVEDRAFT_26086: AAA-domain-containing protein [K12196]
  TRAVEDRAFT_163153: vacuolar assembly protein DID2 [K12197]
  TRAVEDRAFT_115570: HSPC177 [K12198]
  TRAVEDRAFT_158515: DUF605-domain-containing protein [K12199]
  TRAVEDRAFT_59218: BRO1-domain-containing protein [K12200]
  TRAVEDRAFT_155750: ENTH-domain-containing protein [K12471]
  TRAVEDRAFT_67768: ENTH-domain-containing protein [K12471]
  TRAVEDRAFT_146182: EF-hand [K12472]
  TRAVEDRAFT_146188: uncharacterized protein [K12472]
  TRAVEDRAFT_166729: vacuolar protein sorting-associated protein 45 [K12479]
  TRAVEDRAFT_120239: uncharacterized protein [K12481]
  TRAVEDRAFT_159995: ArfGap-domain-containing protein [K12486]
  TRAVEDRAFT_163103: ArfGap-domain-containing protein [K12492]
  TRAVEDRAFT_156449: ArfGap-domain-containing protein [K12493]
  TRAVEDRAFT_33852: BAR-domain-containing protein [K12562]
  TRAVEDRAFT_145680: uncharacterized protein [K15053]
  TRAVEDRAFT_167567: actin binding protein [K17260]
  TRAVEDRAFT_149230: Vps5-domain-containing protein [K17917]
  TRAVEDRAFT_69583: PX-domain-containing protein [K17918]
  TRAVEDRAFT_138784: lipid binding protein [K17919]
  TRAVEDRAFT_63207: Arf family guanine nucleotide exchange factor SEC7 [K18442]
  TRAVEDRAFT_145396: Sec7-domain-containing protein [K18443]
  TRAVEDRAFT_31604: vacuolar protein sorting-associated protein 26 [K18466]
  TRAVEDRAFT_171110: Metallo-dependent phosphatase [K18467]
  TRAVEDRAFT_160026: vacuolar protein sorting-associated protein 35 [K18468]
  TRAVEDRAFT_169020: actin-like protein Arp3 [K18584]
  TRAVEDRAFT_134119: uncharacterized protein [K23612]
  TRAVEDRAFT_44622: uncharacterized protein [K23612]
  TRAVEDRAFT_84358: WH1-domain-containing protein [K23612]
